Guanine degradation in Globisporangium ultimum DAOM BR144

Class: Purine metabolism. Proteins placed by automatic annotation (unreviewed entries).

Sub-pathway: xanthine from guanine
Step 1 of 1: guanine deaminase (EC 3.5.4.3). Genes: PYU1_G011421 (K3X2J7), PYU1_G013293 (K3X7X3)
  guanine + H2O + H(+) = xanthine + NH4(+) [RHEA:14665]
